Organism: Sequoiadendron giganteum
Source: MapMan bin assignment (PLAZA 5.0)

ESCRT-mediated sorting (38):
SEGI_13895, SEGI_29805, SEGI_32868, SEGI_13824, SEGI_13659, SEGI_26153, SEGI_15383, SEGI_04607, SEGI_04292, SEGI_09620, SEGI_24999, SEGI_27634, SEGI_14657, SEGI_15716, SEGI_23695, SEGI_13785, SEGI_10345, SEGI_01879, SEGI_02738, SEGI_21337, SEGI_40540, SEGI_16862, SEGI_00976, SEGI_35638, SEGI_00184,
SEGI_36265, SEGI_32844, SEGI_00437, SEGI_30028, SEGI_41091, SEGI_20987, SEGI_02597, SEGI_13452, SEGI_39063, SEGI_26783, SEGI_36060, SEGI_10808, SEGI_05800

Retromer-mediated protein recycling (10):
SEGI_14337, SEGI_10117, SEGI_02521, SEGI_23755, SEGI_26053, SEGI_34945, SEGI_13384, SEGI_18214, SEGI_36568, SEGI_31145

Ubiquitylated cargo adaptation (8):
SEGI_09716, SEGI_01432, SEGI_09744, SEGI_40432, SEGI_10140, SEGI_33689, SEGI_28241, SEGI_20957

Recycling (3):
SEGI_30913, SEGI_34487, SEGI_39093

MapMan bin: Vesicle trafficking > endocytic trafficking
Identifier: 22.4
Parent bin: Vesicle trafficking
Child terms with annotated genes: Vesicle trafficking > endocytic trafficking > ESCRT-mediated sorting (38); Vesicle trafficking > endocytic trafficking > Retromer-mediated protein recycling (10); Vesicle trafficking > endocytic trafficking > ubiquitylated cargo adaptation (8); Vesicle trafficking > endocytic trafficking > endocytic recycling (3)
